Reactions with no subsystem in Cupriavidus basilensis 4G11
Subsystem of EMBL GEMs Cupriavidus basilensis 4G11, a genome-scale metabolic model of Cupriavidus basilensis 4G11. It holds 25 reactions and 22 genes.

- NAD+ + 1-Propanol ⇌ H+ + NADH + Propanal in the cytosol. Alcohol dehydrogenase (propanol) (EC 1.1.1.202), encoded by WP_043346596.1.
- Arsenate + Reduced thioredoxin → Arsenite + H2O + Oxidized thioredoxin in the cytosol. Arsenate reductase (thioredoxin) (EC 1.20.4.4), encoded by WP_043355161.1.
- O-Acetyl-L-serine + Thiosulfate → Acetate + S-Sulfo-L-cysteine in the cytosol. CYSS2 (EC 2.5.1.47), encoded by WP_043351371.1.
- 2 Reduced glutathione + S-Sulfo-L-cysteine ⇌ L-Cysteine + Oxidized glutathione + H+ + Sulfite in the cytosol. SCYSSL, no gene assigned.
- L-Cysteine + H+ + NADPH → L-Alanine + Hydrogen sulfide + NADP+ in the cytosol. Cysteine lyase (nadph), encoded by WP_043352868.1.
- 0.000215957 10-Formyltetrahydrofolate + 0.497466 L-Alanine + 0.000215957 S-Adenosyl-L-methionine + 0.286451 L-Arginine + 0.233442 L-Asparagine + 0.233442 L-Aspartate + 52.4155 ATP + 0.00504062 Calcium + 0.00504062 Chloride + 0.000557809 CoA + 9.68419e-05 Co2+ + 0.129292 CTP + 0.000686609 Cu2+ + 0.0886878 L-Cysteine + 0.0253397 DATP + 0.0261638 DCTP + 0.0261638 DGTP + 0.0253397 DTTP + 0.000215957 FAD + 0.00650293 Fe2+ + 0.00756142 Fe3+ + 0.254849 L-Glutamine + 0.254849 L-Glutamate + 0.59329 Glycine + 0.208303 GTP + 47.0666 H2O + 0.0917461 L-Histidine + 0.281354 L-Isoleucine + 0.189029 Potassium + 0.436303 L-Leucine + 0.332324 L-Lysine + 0.148832 L-Methionine + 0.00840103 Magnesium + 0.000215957 5,10-Methylenetetrahydrofolate + 0.000669178 Mn2+ + 9.68419e-05 Menaquinol 8 + 0.00177318 NAD+ + 0.000432883 NADP+ + 0.179414 L-Phenylalanine + 0.214074 L-Proline + 0.000215957 Pyridoxal 5'-phosphate + 0.000215957 Riboflavin + 0.208977 L-Serine + 0.004201 Sulfate + 0.000215957 5,6,7,8-Tetrahydrofolate + 0.000215957 Thiamine diphosphate + 0.245675 L-Threonine + 0.0550478 L-Tryptophan + 0.133541 L-Tyrosine + 0.0968419 Undecaprenyl-diphospho-N-acetylmuramoyl-(N-acetylglucosamine)-L-ala-D-glu-meso-2,6-diaminopimeloyl-D-ala-D-ala + 0.139553 UTP + 0.409798 L-Valine + 0.000330231 Zinc → 52.2462 ADP + 52.2462 H+ + 52.242 Phosphate + 0.749462 Diphosphate in the cytosol. Biomass reaction, no gene assigned.
- (S)-3-Hydroxydodecanoyl-CoA ⇌ H2O + Trans Dodec 2 enoyl CoA in the cytosol. 3 hydroxyacyl CoA dehydratase  3 hydroxydodecanoyl CoA, encoded by F7R26_RS29060 [WP_043354937_1].
- Reduced FMN + NADP+ → FMN + H+ + NADPH in the cytosol. NAD(P)H-flavin oxidoreductase (EC 1.5.1.39), encoded by WP_043355473.1.
- H+ + NADPH + Flavodoxin (oxidized) - obsolete → NADP+ + Flavodoxin (reduced) - obsolete in the cytosol. Flavodoxin reductase (NADPH) (EC 1.19.1.1, 1.19.1.), encoded by (WP_043346559.1 and WP_043357452.1) or (WP_043354756.1 and WP_043357452.1).
- Glutaredoxin (oxidized) + 2 Reduced glutathione → Glutaredoxin (reduced) + Oxidized glutathione in the cytosol. Glutaredoxin reductase (EC 1.8.4.2), encoded by grxC [WP_043343338_1] or WP_043350028.1.
- Oxidized glutathione + 2 H2O ⇌ 2 Reduced glutathione + Hydrogen peroxide in the extracellular space. Glutathione peroxidase, encoded by WP_043349446.1.
- Acetoacetyl-CoA + H+ + NADH ⇌ NAD+ + S 3 Hydroxybutyryl CoA in the cytosol. 3 hydroxyacyl CoA dehydrogenase  acetoacetyl CoA, encoded by WP_043343619.1 or WP_043353727.1.
- S 3 Hydroxybutyryl CoA ⇌ Crotonoyl-CoA + H2O in the cytosol. 3 hydroxyacyl CoA dehydratase  3 hydroxybutanoyl CoA, encoded by F7R26_RS29060 [WP_043354937_1].
- 3-Oxohexanoyl-CoA + CoA → Acetyl-CoA + Butanoyl-CoA in the cytosol. 3-ketoacyl-CoA thiolase (EC 2.3.1.9), encoded by WP_043357164.1 or WP_043357893.1.
- Acetoacetyl-CoA + Acetyl-CoA + H2O → CoA + H+ + Hydroxymethylglutaryl CoA in the cytosol. Hydroxymethylglutaryl CoA synthase (ir) (EC 2.3.3.10), no gene assigned.
- 3-Oxooctanoyl-CoA + CoA → Acetyl-CoA + Hexanoyl-CoA (n-C6:0CoA) in the cytosol. 3-ketoacyl-CoA thiolase (EC 2.3.1.9), encoded by WP_043357164.1.
- 3-Oxodecanoyl-CoA + CoA → Acetyl-CoA + Octanoyl-CoA (n-C8:0CoA) in the cytosol. 3-ketoacyl-CoA thiolase (EC 2.3.1.9), encoded by WP_043357164.1.
- 3-Oxododecanoyl-CoA + CoA → Acetyl-CoA + Decanoyl-CoA (n-C10:0CoA) in the cytosol. 3-ketoacyl-CoA thiolase (EC 2.3.1.9), encoded by WP_043357164.1.
- 3-Oxotetradecanoyl-CoA + CoA → Acetyl-CoA + Dodecanoyl-CoA (n-C12:0CoA) in the cytosol. 3-ketoacyl-CoA thiolase (EC 2.3.1.9), encoded by WP_043357164.1.
- 3-Oxohexadecanoyl-CoA + CoA → Acetyl-CoA + Tetradecanoyl-CoA (n-C14:0CoA) in the cytosol. 3-ketoacyl-CoA thiolase (EC 2.3.1.9), encoded by WP_043357164.1.
- H+ + NADH + O2 → Hydrogen peroxide + NAD+ in the cytosol. NADH oxidase (EC 1.6.3.3), encoded by WP_043345006.1 and WP_052495204.1.
- H2O + 2-Oxopent-4-enoate → 4-Hydroxy-2-oxopentanoate in the cytosol. OP4ENH3 (EC 4.2.1.80), encoded by WP_043356083.1.
- 4-Hydroxy-2-oxopentanoate → Acetaldehyde + Pyruvate in the cytosol. HOPNTAL3 (EC 4.1.3.39), encoded by WP_043354748.1.
- 3-Phospho-D-glycerate ⇌ D-Glycerate 2-phosphate in the cytosol. Phosphoglycerate mutase (EC 5.4.2.12), encoded by WP_043343702.1.
- L-Glutamate + N-Succinyl-2-L-amino-6-oxoheptanedioate → 2-Oxoglutarate + N-Succinyl-LL-2,6-diaminoheptanedioate in the cytosol. Succinyldiaminopimelate transaminase (EC 2.6.1.17), encoded by WP_043349251.1.